A KEGG organism pathway
Organism: Micrococcus porci (Prokaryotes > Bacteria > Actinomycetota > Micrococcus)
Projected from a reference pathway through KEGG orthologs, so not all of it need apply to this organism.

[Reaction sequence 1 (genes listed for only part of it)]
1. D-Glucose 1-phosphate => ADP-glucose. ATP + D-Glucose 1-phosphate <=> Diphosphate + ADP-glucose (R00948, EC 2.7.7.27). Catalysed by glucose-1-phosphate adenylyltransferase: KW076_00240, glgC (KW076_08195).
2. ADP-glucose => Amylose. Reaction R02421. No gene is listed for this step.
3. Amylose => Starch. Reaction R02110. No gene is listed for this step.
4. Starch => Maltodextrin. Starch + n H2O <=> (n+1) Maltodextrin (R11261, EC 3.2.1.68). Catalysed by isoamylase: glgX (KW076_05660).
5. Maltodextrin <=> 1-alpha-D-[(1->4)-alpha-D-Glucosyl](n-1)-alpha-D-glucopyranoside (R01824, EC 5.4.99.15). Catalysed by (1->4)-alpha-D-glucan 1-alpha-D-glucosylmutase: treY (KW076_12410).
6. 1-alpha-D-[(1->4)-alpha-D-Glucosyl](n-1)-alpha-D-glucopyranoside => alpha,alpha-Trehalose. 1-alpha-D-[(1->4)-alpha-D-Glucosyl](n-1)-alpha-D-glucopyranoside + H2O <=> alpha,alpha-Trehalose + Maltodextrin (R11256, EC 3.2.1.141). Catalysed by maltooligosyltrehalose trehalohydrolase: treZ (KW076_12405).

[Further reactions]
* D-Glucose 1-phosphate => UDP-glucose. UTP + D-Glucose 1-phosphate <=> Diphosphate + UDP-glucose (R00289, EC 2.7.7.9). Catalysed by UTP--glucose-1-phosphate uridylyltransferase: galU (KW076_09820).
* Starch => D-Glucose 1-phosphate. Starch + Orthophosphate <=> Amylose + D-Glucose 1-phosphate (R02111, EC 2.4.1.1). Catalysed by 4-alpha-glucanotransferase: malQ (KW076_08160).
* D-Glucose 1-phosphate <=> D-Glucose 6-phosphate (R08639, EC 5.4.2.2). Catalysed by phosphoglucomutase: pgm (KW076_01410).
* D-Glucose => D-Glucose 6-phosphate. ATP + D-Glucose <=> ADP + D-Glucose 6-phosphate (R00299, EC 2.7.1.2). Catalysed by glucokinase: KW076_07120.
* D-Glucose 6-phosphate <=> D-Fructose 6-phosphate (R00771, EC 5.3.1.9). Catalysed by glucose-6-phosphate isomerase: KW076_08325.
* D-Glucose 1-phosphate + ADP-glucose => alpha-Maltose 1-phosphate. ADP-glucose + D-Glucose 1-phosphate <=> ADP + alpha-Maltose 1-phosphate (R11530, EC 2.4.1.342). Catalysed by alpha-maltose-1-phosphate synthase: glgA (KW076_08190).
* alpha-Maltose 1-phosphate => Amylose. alpha-Maltose 1-phosphate + Amylose(n) <=> Orthophosphate + Amylose(n+2) (R09994, EC 2.4.99.16). Catalysed by starch synthase (maltosyl-transferring): KW076_00025.
* Maltose => D-Glucose. Maltose + H2O <=> 2 D-Glucose (R00028, EC 3.2.1.20). Catalysed by alpha-glucosidase: KW076_00935.
* Maltose => D-Glucose + Amylose. Amylose + n D-Glucose <=> n Maltose (R05196, EC 2.4.1.25). Catalysed by 4-alpha-glucanotransferase: malQ.
* Sucrose => D-Glucose + D-Fructose. Sucrose + H2O <=> D-Fructose + D-Glucose (R00801, EC 3.2.1.20). Catalysed by alpha-glucosidase: KW076_00935.
* D-Fructose => D-Fructose 6-phosphate. ATP + D-Fructose <=> ADP + D-Fructose 6-phosphate (R00760, EC 2.7.1.4). Catalysed by fructokinase: KW076_01500.

[Compounds on the reference map, across all species]
UDP-glucose; D-Glucose; D-Fructose 6-phosphate; Sucrose; D-Glucose 6-phosphate; D-Fructose; D-Glucose 1-phosphate; Cellobiose; Maltose; Isomaltose; Starch; Dextran; GDP-glucose; ADP-glucose; CDP-glucose; beta-D-Glucose 1-phosphate; alpha,alpha'-Trehalose 6-phosphate; Amylose; Dextrin; Cellulose; beta-D-Glucoside; 1,3-beta-D-Glucan; Cyclomaltodextrin; alpha,alpha-Trehalose; alpha-D-Glucose 1,6-bisphosphate; Levanbiose; Cellodextrin; Maltodextrin; Sucrose 6'-phosphate; Maltose 6'-phosphate; (2,1-beta-D-Fructosyl)n; 6-Phospho-beta-D-glucosyl-(1,4)-D-glucose; 3-Ketosucrose; Levan; 1-alpha-D-[(1->4)-alpha-D-Glucosyl](n-1)-alpha-D-glucopyranoside; Sucrose 6-phosphate; alpha-Maltose 1-phosphate

Name of this pathway: Starch and sucrose metabolism - Micrococcus porci
KEGG pathway mpor00500
Class: Metabolism > Carbohydrate metabolism

[Related pathways]
* Glycolysis / Gluconeogenesis; Mycolic acid biosynthesis; Amino sugar and nucleotide sugar metabolism
